Organism: Actinomarinicola tropica SCSIO 58843, genome GCF_009650215.1 (Actinomycetota); 1 of 2 orthologous groups of one pathway present.

- AdhE, Succinate-semialdehyde dehydrogenase (COG1012; EC 1.2.1.16): GH723_RS01790 (WP_153758042.1, 472 aa), GH723_RS02210 (WP_153761036.1, 463 aa), GH723_RS13625 (WP_153760160.1, 288 aa), GH723_RS13645 (WP_153760162.1, 495 aa), GH723_RS13975 (WP_153760223.1, 459 aa), GH723_RS15090 (WP_153760420.1, 460 aa)
  (1) succinate semialdehyde + NADP(+) + H2O = succinate + NADPH + 2 H(+). (2) succinate semialdehyde + NAD(+) + H2O = succinate + NADH + 2 H(+)
Not found in this genome: PutA (COG0506)

Pathway or system: Proline degradation.
